RNF149: predicted functional interactions
Reactome functional interaction network. Organism: Homo sapiens.

- RNF149 has a predicted functional interaction (classifier score) with RNF128 (0.92), RNF13 (0.92), RNF130 (0.92), ZNRF2 (0.92).